A KEGG organism pathway
Organism: Pseudochrobactrum sp. XF203 (Prokaryotes > Bacteria > Alphaproteobacteria > Pseudochrobactrum)
Derived from the reference map by orthology, which does not show that the pathway is active here.

Genes
* LDL70_13810: RNA pyrophosphohydrolase [K08311; EC 3.6.1.-]
* LDL70_08615: Rne/Rng family ribonuclease [K08300; EC 3.1.26.12]
* eno (LDL70_06060): (GenBank) phosphopyruvate hydratase [K01689; EC 4.2.1.11]
* pnp (LDL70_15555): (GenBank) polyribonucleotide nucleotidyltransferase [K00962; EC 2.7.7.8]
* LDL70_06795: DEAD/DEAH box helicase [K11927; EC 5.6.2.7]
* rnr (LDL70_06365): (GenBank) ribonuclease R [K12573; EC 3.1.13.1]
* LDL70_00510: DEAD/DEAH box helicase [K05592; EC 5.6.2.7]
* rho (LDL70_15055): (GenBank) transcription termination factor Rho [K03628]
* LDL70_05485: ribonuclease J [K12574; EC 3.1.-.-]
* dnaK (LDL70_15370): (GenBank) molecular chaperone DnaK [K04043]
* groL (LDL70_03135): (GenBank) chaperonin GroEL [K04077; EC 5.6.1.7]
* hfq (LDL70_06155): (GenBank) RNA chaperone Hfq [K03666]
* LDL70_05005: RNA degradosome polyphosphate kinase [K00937; EC 2.7.4.1]
* LDL70_10635: CCA tRNA nucleotidyltransferase [K00970; EC 2.7.7.19]

This pathway is RNA degradation - Pseudochrobactrum sp. XF203.
KEGG pathway psxf03018
Class: Genetic Information Processing > Folding, sorting and degradation

The correct processing, quality control and turnover of cellular RNA molecules are critical to many aspects in the expression of genetic information. In eukaryotes, two major pathways of mRNA decay exist and both pathways are initiated by poly(A) shortening of the mRNA. In the 5' to 3' pathway, this is followed by decapping which then permits the 5' to 3' exonucleolytic degradation of transcripts. In the 3' to 5' pathway, the exosome, a large multisubunit complex, plays a key role. The exosome exists in archaeal cells, too. In bacteria, endoribonuclease E, a key enzyme involved in RNA decay and processing, organizes a protein complex called degradosome. RNase E or R interacts with the phosphate-dependent exoribonuclease polynucleotide phosphorylase, DEAD-box helicases, and additional factors in the RNA-degrading complex.
